Succinyl-CoA degradation in Porcisia hertigi

Class: Ketone metabolism. Proteins placed by automatic annotation (unreviewed entries).

Sub-pathway: acetoacetyl-CoA from succinyl-CoA
Step 1 of 1: 3-oxoacid CoA-transferase (EC 2.8.3.5). Genes: JKF63_02976 (A0A836HT71), JKF63_02263 (A0A836IIC7)
  a 3-oxo acid + succinyl-CoA = a 3-oxoacyl-CoA + succinate [RHEA:24564]
